Quinolate metabolism in Scleropages formosus

Class: Secondary metabolite metabolism. Proteins placed by automatic annotation (unreviewed entries).

Member: aminocarboxymuconate-semialdehyde decarboxylase (EC 4.1.1.45). Genes: acmsd (A0A8C9RS13)
  (2Z,4Z)-2-amino-3-carboxymuconate 6-semialdehyde + H(+) = 2-aminomuconate 6-semialdehyde + CO2 [RHEA:16557]
